Protein modification > glycosylation > N-linked glycosylation > complex N-glycan maturation > class-II alpha-mannosidase II
Glycine max, MapMan bin assignment (PLAZA 5.0)

Identifier: 18.1.1.6.4
Parent bin: Protein modification > glycosylation > N-linked glycosylation > complex N-glycan maturation

Genes assigned to this bin (2):
- LOC100806647 (alpha-mannosidase 2)
- LOC100811858 (alpha-mannosidase 2)
